CDP-diacylglycerol biosynthesis in Luteimonas wenzhouensis

Class: Phospholipid metabolism. Proteins placed by automatic annotation (unreviewed entries).

Sub-pathway: CDP-diacylglycerol from sn-glycerol 3-phosphate
Step 1 of 3: glycerol-3-phosphate 1-O-acyltransferase (EC 2.3.1.15). Genes: plsB (FQY79_09135, A0A5C5U077)
  sn-glycerol 3-phosphate + an acyl-CoA = a 1-acyl-sn-glycero-3-phosphate + CoA [RHEA:15325]
Step 2 of 3: 1-acylglycerol-3-phosphate O-acyltransferase (EC 2.3.1.51). Genes: FQY79_14415 (A0A5C5TUW7)
  a 1-acyl-sn-glycero-3-phosphate + an acyl-CoA = a 1,2-diacyl-sn-glycero-3-phosphate + CoA [RHEA:19709]
Step 3 of 3: phosphatidate cytidylyltransferase (EC 2.7.7.41). Genes: FQY79_03135 (A0A5C5U848)
  a 1,2-diacyl-sn-glycero-3-phosphate + CTP + H(+) = a CDP-1,2-diacyl-sn-glycerol + diphosphate [RHEA:16229]
